Bacterial chemotaxis - Pseudomonas monsensis
KEGG pathway pmoe02030
Organism: Pseudomonas monsensis (Prokaryotes > Bacteria > other Gammaproteobacteria > Pseudomonas)
Projected from a reference pathway through KEGG orthologs, so not all of it need apply to this organism.
Class: Cellular Processes > Cell motility

Chemotaxis is the process by which cells sense chemical gradients in their environment and then move towards more favorable conditions. In chemotaxis, events at the receptors control autophosphorylation of the CheA histidine kinase, and the phosphohistidine is the substrate for the response regulator CheY, which catalyzes the transfer of the phosphoryl group to a conserved aspartate. The resulting CheY-P can interact with the switch mechanism in the motor. This interaction causes a change in behavior, such as in direction or speed of rotation of flagella.

[Interactions and regulation (reference wiring, genes placed by orthology)]
HV782_008830 [cheA] activates HV782_008820 [cheY], HV782_008835 [cheB]/HV782_014530 [cheB] and HV782_020215 [cheV]/HV782_021705 [cheV]/HV782_023930 [cheV] by phosphorylation.
HV782_008835 [cheB]/HV782_014530 [cheB] activates and inhibits HV782_001660 [mcp] group (HV782_001660 [mcp], HV782_002810 [mcp], HV782_002930 [mcp], HV782_003170 [mcp], HV782_003190 [mcp], HV782_004105 [mcp], HV782_004280 [mcp], HV782_004700 [mcp], HV782_004990 [mcp], HV782_008070 [mcp], HV782_009175 [mcp], HV782_011820 [mcp], HV782_012280 [mcp], HV782_014285 [mcp], HV782_015740 [mcp], HV782_015980 [mcp], HV782_019310 [mcp], HV782_019320 [mcp], HV782_019525 [mcp], HV782_021410 [mcp], HV782_022025 [mcp], HV782_022070 [mcp], HV782_022185 [mcp], HV782_022380 [mcp], HV782_022630 [mcp], HV782_024290 [mcp], HV782_024555 [mcp], HV782_024920 [mcp], HV782_028465 [mcp]) and HV782_010350 [aer]/HV782_023950 [aer] by demethylation.
HV782_010350 [aer]/HV782_023950 [aer] activates the complex of HV782_008855 [cheW]/HV782_008860 [cheW] + HV782_008830 [cheA].
HV782_001660 [mcp] group activates the complex of HV782_008855 [cheW]/HV782_008860 [cheW] + HV782_008830 [cheA].
HV782_008820 [cheY] acts indirectly on the complex of fliN + fliM + fliG.
The complex of fliN + fliM + fliG acts indirectly on the complex of motA/HV782_008840 [motA] + motB/motD.
cheR/HV782_014525 [cheR] activates and inhibits HV782_001660 [mcp] group and HV782_010350 [aer]/HV782_023950 [aer] by methylation.
HV782_008825 [cheZ] inhibits HV782_008820 [cheY] by dephosphorylation.
fliN inhibits HV782_008820 [cheY] by dephosphorylation.
D-Ribose activates HV782_010860 [rbsB].
Dipeptide activates HV782_000120 [dppA] group (HV782_000120 [dppA], HV782_005115 [dppA], HV782_005125 [dppA], HV782_005130 [dppA], HV782_005135 [dppA]).

[Genes]
HV782_001660: methyl-accepting chemotaxis protein [K03406]
HV782_002810: methyl-accepting chemotaxis protein [K03406]
HV782_002930: methyl-accepting chemotaxis protein [K03406]
HV782_003170: methyl-accepting chemotaxis protein [K03406]
HV782_003190: methyl-accepting chemotaxis protein [K03406]
HV782_004105: methyl-accepting chemotaxis protein [K03406]
HV782_004280: methyl-accepting chemotaxis protein [K03406]
HV782_004700: methyl-accepting chemotaxis protein [K03406]
HV782_004990: methyl-accepting chemotaxis protein [K03406]
HV782_008070: methyl-accepting chemotaxis protein [K03406]
HV782_009175: methyl-accepting chemotaxis protein [K03406]
HV782_011820: methyl-accepting chemotaxis protein [K03406]
HV782_012280: methyl-accepting chemotaxis protein [K03406]
HV782_014285: methyl-accepting chemotaxis protein [K03406]
HV782_015740: methyl-accepting chemotaxis protein [K03406]
HV782_015980: methyl-accepting chemotaxis protein [K03406]
HV782_019310: cache domain-containing protein [K03406]
HV782_019320: methyl-accepting chemotaxis protein [K03406]
HV782_019525: methyl-accepting chemotaxis protein [K03406]
HV782_021410: methyl-accepting chemotaxis protein [K03406]
HV782_022025: PAS domain-containing methyl-accepting chemotaxis protein [K03406]
HV782_022070: methyl-accepting chemotaxis protein [K03406]
HV782_022185: PAS domain-containing methyl-accepting chemotaxis protein [K03406]
HV782_022380: methyl-accepting chemotaxis protein [K03406]
HV782_022630: methyl-accepting chemotaxis protein [K03406]
HV782_024290: methyl-accepting chemotaxis protein [K03406]
HV782_024555: PAS domain S-box protein [K03406]
HV782_024920: methyl-accepting chemotaxis protein [K03406]
HV782_028465: methyl-accepting chemotaxis protein [K03406]
HV782_010350: methyl-accepting chemotaxis protein [K03776]
HV782_023950: PAS domain-containing methyl-accepting chemotaxis protein [K03776]
HV782_010860: sugar ABC transporter substrate-binding protein [K10439]
HV782_000120: ABC transporter substrate-binding protein [K12368]
HV782_005115: ABC transporter substrate-binding protein [K12368]
HV782_005125: ABC transporter substrate-binding protein [K12368]
HV782_005130: ABC transporter substrate-binding protein [K12368]
HV782_005135: ABC transporter substrate-binding protein [K12368]
HV782_008830: chemotaxis protein CheA [K03407; EC 2.7.13.3]
HV782_008855: chemotaxis protein CheW [K03408]
HV782_008860: chemotaxis protein CheW [K03408]
HV782_008820: chemotaxis response regulator CheY [K03413]
HV782_008825: protein phosphatase CheZ [K03414]
HV782_008835: chemotaxis response regulator protein-glutamate methylesterase [K03412; EC 3.1.1.61, 3.5.1.44]
HV782_014530: chemotaxis protein CheB [K03412; EC 3.1.1.61, 3.5.1.44]
HV782_020215: chemotaxis protein CheV [K03415]
HV782_021705: chemotaxis protein CheV [K03415]
HV782_023930: chemotaxis protein [K03415]
HV782_014525: protein-glutamate O-methyltransferase CheR [K00575; EC 2.1.1.80]
cheR (HV782_021700): protein-glutamate O-methyltransferase CheR [K00575; EC 2.1.1.80]
fliG (HV782_008705): flagellar motor switch protein FliG [K02410]
fliM (HV782_008750): flagellar motor switch protein FliM [K02416]
fliN (HV782_008755): flagellar motor switch protein FliN [K02417]
motA (HV782_003520): flagellar motor stator protein MotA [K02556]
HV782_008840: flagellar motor protein [K02556]
motB (HV782_003525): flagellar motor protein MotB [K02557]
motD (HV782_008845): flagellar motor protein MotD [K02557]

[Compounds on the reference map, across all species]
L-Aspartate; Dipeptide; D-Ribose; D-Galactose; Maltose; Serine

[Related pathways]
Flagellar assembly
